One subsystem of SRR22360836_bin.4 (ParkinsonLab/Chicken_microbiome), a genome-scale metabolic model of Massilicoli timonensis: 8 reactions and 2 genes.
The model file names no subsystems; reactions are grouped by the subsystem or pathway that their identifiers have in BiGG, VMH, KEGG or MetaCyc, so a group may be only a fragment of its pathway.

- NADP + Isocitrate → CO2 + NADPH + 2-Oxoglutarate in the cytosol. Isocitrate:NADP+ oxidoreductase (decarboxylating) (EC 1.1.1.42), encoded by k141_34063_274_1257.
- H2O + Acetyl-CoA + Oxaloacetate → H+ + CoA + Citrate in the cytosol. acetyl-CoA:oxaloacetate C-acetyltransferase (thioester-hydrolysing) (EC 2.3.3.3, 2.3.3.16, 2.3.3.1, 4.1.3.7), encoded by k141_43646_1701_367.
- NADP + Isocitrate ⇌ H+ + NADPH + Oxalosuccinate in the cytosol. Isocitrate:NADP+ oxidoreductase (decarboxylating) (EC 1.1.1.42), encoded by k141_34063_274_1257.
- H+ + Oxalosuccinate → CO2 + 2-Oxoglutarate in the cytosol. oxalosuccinate carboxy-lyase (2-oxoglutarate-forming) (EC 1.1.1.42), encoded by k141_34063_274_1257.
- NADP + D-threo-Isocitric acid ⇌ H+ + NADPH + Oxalosuccinate in the cytosol. Isocitrate:NADP+ oxidoreductase (EC 1.1.1.42), encoded by k141_34063_274_1257.
- NADP + D-erythro-Isocitric acid ⇌ H+ + NADPH + Oxalosuccinate in the cytosol. Isocitrate:NADP+ oxidoreductase (EC 1.1.1.42), encoded by k141_34063_274_1257.
- NADP + D-threo-Isocitric acid → CO2 + NADPH + 2-Oxoglutarate in the cytosol. Isocitrate:NADP+ oxidoreductase (decarboxylating) (EC 1.1.1.42), encoded by k141_34063_274_1257.
- NADP + D-erythro-Isocitric acid → CO2 + NADPH + 2-Oxoglutarate in the cytosol. Isocitrate:NADP+ oxidoreductase (decarboxylating) (EC 1.1.1.42), encoded by k141_34063_274_1257.

Subsystem: TCA cycle IV (2-oxoglutarate decarboxylase)